Organism: Xenorhabdus thuongxuanensis. Proteins placed by automatic annotation (unreviewed entries).

Sub-pathway: (4-hydroxyphenyl)pyruvate from prephenate (NAD(+) route)
Step 1 of 1: prephenate dehydrogenase (EC 1.3.1.12); chorismate mutase (EC 5.4.99.5). Genes: Xentx_02046 (A0A1Q5U264)
  prephenate + NAD(+) = 3-(4-hydroxyphenyl)pyruvate + CO2 + NADH [RHEA:13869]
  chorismate = prephenate [RHEA:13897]

Pathway: L-tyrosine biosynthesis (amino-acid biosynthesis) in Xenorhabdus thuongxuanensis.
